Nitrogen metabolism in Psychroflexus sediminis DSM 19803
Subsystem of EMBL GEMs Psychroflexus sediminis DSM 19803, a genome-scale metabolic model of Psychroflexus sediminis DSM 19803. It holds 8 reactions and 6 genes.
The model file names no subsystems; reactions are grouped by the subsystem or pathway that their identifiers have in BiGG, VMH, KEGG or MetaCyc, so a group may be only a fragment of its pathway.

1. Agmatine deaminase, EC 3.5.3.12
   Agmatine + H2O => H+ + Ammonium + N-Carbamoylputrescine  (cytosol)

2. N-carbamoylputrescine amidohydrolase
   2 H+ + 2 H2O + N-Carbamoylputrescine => Bicarbonate + Ammonium + Putrescine  (cytosol)
   Genes: WP_093365909.1

3. Allantoinase, EC 3.5.2.5
   Allantoin + H2O => Allantoate + H+  (cytosol)
   Genes: WP_093365803.1 or WP_093367705.1 or WP_093367779.1

4. GLYCL 2, EC 2.1.2.10
   CO2 + 5,10-Methylenetetrahydrofolate + NADH + Ammonium => Glycine + NAD+ + 5,6,7,8-Tetrahydrofolate  (cytosol)
   Genes: WP_093365948.1

5. Carboxylic acid dissociation
   CO2 + H2O <=> Carbonic acid  (cytosol)
   Genes: WP_093367997.1

6. Nitrate reductase (Menaquinol-8) (periplasm), EC 1.7.99.4
   Menaquinol 8 [cytosol] + Nitrate [periplasm] => Menaquinone 8 [cytosol] + H2O [periplasm] + Nitrite [periplasm]

7. Nitrite Reductase (Ubiquinole-8, periplasm)
   3 Ubiquinol-8 [cytosol] + 2 H+ [periplasm] + Nitrite [periplasm] => 3 Ubiquinone-8 [cytosol] + 2 H2O [periplasm] + Ammonium [periplasm]

8. Ureidoglycolate hydrolase, EC 3.5.3.19
   2 H+ + H2O + (-)-Ureidoglycolate => CO2 + Glyoxylate + 2 Ammonium  (cytosol)

Genes: WP_093365803.1, WP_093367705.1, WP_093367779.1, WP_093365909.1, WP_093365948.1, WP_093367997.1